# Homologous recombination - Streptomonospora litoralis
KEGG pathway strr03440
Organism: Streptomonospora litoralis (Prokaryotes > Bacteria > Actinomycetota > Streptomonospora)
Derived from the reference map by orthology, which does not show that the pathway is active here.
Class: Genetic Information Processing > Replication and repair

## Genes
  pnp (EKD16_19045): Polyribonucleotide nucleotidyltransferase [K00962; EC 2.7.7.8]
  ruvC (EKD16_16730): Crossover junction endodeoxyribonuclease RuvC [K01159; EC 3.1.21.10]
  dnaB2 (EKD16_24865): Replicative DNA helicase [K02314; EC 5.6.2.3]
  dnaG (EKD16_07805): DNA primase [K02316; EC 2.7.7.101]
  polA2 (EKD16_10945): DNA polymerase I [K02335; EC 2.7.7.7]
  dnaE2 (EKD16_14200): DNA polymerase III subunit alpha [K02337; EC 2.7.7.7]
  dnaN1 (EKD16_00010): DNA polymerase III subunit beta [K02338; EC 2.7.7.7]
  dnaN2 (EKD16_00515): DNA polymerase III subunit beta [K02338; EC 2.7.7.7]
  dnaX1 (EKD16_21730): DNA polymerase III subunit tau [K02341; EC 2.7.7.7]
  polC (EKD16_19950): DNA polymerase III PolC-type [K02342; EC 2.7.7.7]
  EKD16_21700: DNA polymerase III subunit epsilon [K02342; EC 2.7.7.7]
  EKD16_25665: DNA polymerase III subunit epsilon [K02342; EC 2.7.7.7]
  dnaX2 (EKD16_24660): DNA polymerase III subunit tau [K02343; EC 2.7.7.7]
  ssb1 (EKD16_16440): single-strand DNA-binding protein [K03111]
  ssb2 (EKD16_24890): single-strand DNA-binding protein [K03111]
  sbcC (EKD16_09675): DNA repair protein SbcC/Rad50 [K03546]
  sbcD (EKD16_09680): DNA repair protein SbcD/Mre11 [K03547]
  ruvA (EKD16_16725): holliday junction DNA helicase RuvA [K03550]
  ruvB (EKD16_16720): Holliday junction ATP-dependent DNA helicase RuvB [K03551; EC 5.6.2.4]
  dnaB1 (EKD16_07365): recombination protein RecA [K03553]
  recX (EKD16_07370): regulatory protein [K03565]
  recD1 (EKD16_03685): ATP-dependent RecD-like DNA helicase [K03581; EC 3.1.11.5]
  recO (EKD16_07655): DNA repair protein RecO (recombination protein O) [K03584]
  recF (EKD16_00020): DNA replication and repair protein RecF [K03629]
  recN (EKD16_16395): DNA repair protein RecN (Recombination protein N) [K03631]
  recQ (EKD16_17440): ATP-dependent DNA helicase RecQ [K03654; EC 5.6.2.4]
  recG (EKD16_19655): ATP-dependent DNA helicase RecG [K03655; EC 5.6.2.4]
  uvrD1 (EKD16_02960): ATP-dependent DNA helicase UvrD1 [K03657; EC 5.6.2.4]
  pcrA2 (EKD16_04110): ATP-dependent DNA helicase PcrA [K03657; EC 5.6.2.4]
  uvrD2 (EKD16_04170): ATP-dependent DNA helicase UvrD2 [K03657; EC 5.6.2.4]
  priA1 (EKD16_10330): Primosomal protein N' [K04066; EC 5.6.2.4]
  recR (EKD16_24645): recombination protein RecR [K06187]
